Organism: Olea europaea var. sylvestris

Inferred computationally, by protein orthology, from the curated rice pathway; names of forms and residue numbers follow that pathway's proteins.

Steps in order:

Reaction 1: GA14+O2+alpha-ketoglutarate->GA37+CO2+succinate
Inputs: GA14 + O2 + 2OG
Outputs: GA37 + CO2 + SUCCA
Compartment: cytosol
Where:
  GA14 = gibberellin A14
  2OG = 2-oxoglutarate(2-)
  GA37 = gibberellin A37
  SUCCA = succinate(2-)
Next: step 2

Reaction 2: GA37+alpha-ketoglutarate+O2->GA36+succinate+CO2+H2O
Inputs: GA37 + 2OG + O2
Outputs: GA36 + SUCCA + CO2 + H2O
Compartment: cytosol
Where:
  GA36 = gibberellin A36
Next: step 3

Reaction 3: GA36+O2+alpha-ketoglutarate->GA4+succinate+CO2
Inputs: GA36 + O2 + 2OG
Outputs: GA4 + SUCCA + CO2
Compartment: cytosol
Where:
  GA4 = gibberellin A4

Name of the pathway: Gibberellin biosynthesis II (early C-3 hydroxylation)
Plant Reactome R-OES-1119377; GO: gibberellin biosynthetic process (GO:0009686)

Parent pathway: Hormone signaling, transport, and metabolism